XMP biosynthesis via salvage pathway in Mediterraneibacter catenae

Class: Purine metabolism. Proteins placed by automatic annotation (unreviewed entries).

Sub-pathway: XMP from xanthine
Step 1 of 1: xanthine phosphoribosyltransferase (EC 2.4.2.22). Genes: xpt (FNY66_12375, A0A5M9HVG9)
  XMP + diphosphate = xanthine + 5-phospho-alpha-D-ribose 1-diphosphate [RHEA:10800]
